Pathway: Carbon fixation pathways in prokaryotes - Candidatus Ruthia magnifica (Calyptogena magnifica)
KEGG pathway rma00720
Organism: Candidatus Ruthia magnifica (Calyptogena magnifica) (Prokaryotes > Bacteria > other Gammaproteobacteria > Ruthturnera)
Derived from the reference map by orthology, which does not show that the pathway is active here.
Class: Metabolism > Energy metabolism

Carbon fixation is an important pathway for autotrophs living in various environments. Plants and cyanobacteria fix CO2 as organic compounds using solar energy mainly by the reductive pentose phosphate cycle (also called Calvin cycle, Calvin-Benson cycle, or Calvin-Benson-Bassham cycle). There are, at least, five additional carbon fixation pathways known to exist in autotrophic bacteria and archaea, which differ in reducing compounds, energy source, and oxygen sensitivity of enzymes. (i) The reductive citric acid cycle (Arnon-Buchanan cycle) is found in microaerophiles and anaerobes, such as green sulfur bacteria. In one complete turn of this cycle, four molecules of CO2 are fixed by the enzymes that are sensitive to oxygen, resulting in the production of one molecule of oxaloacetate, which is itself an intermediate of the cycle. (ii) The reductive acetyl-CoA pathway (Wood-Ljungdahl pathway) is found in strictly anaerobic bacteria and archaea (Proteobacteria, Planctomycetes, Spirochaetes, and Euryarchaeota), some of which are methane-forming. A bifunctional enzyme, carbon monoxide dehydrogenase/acetyl-CoA synthase, catalyzes the reactions from CO2 to CO and from CO2 to a methyl group, and then to generate acetyl-CoA. (iii) The 3-hydroxypropionate bicycle is found in some green non-sulphur bacteria of the family Chloroflexaceae. In one complete turn of this bicycle, three molecules of bicarbonate are converted into one molecule of pyruvate. In addition, this bicycle provides the secondary benefit of useful intermediates for biosynthesis: acetyl-CoA, glyoxylate, and succinyl-CoA. (iv) The hydroxypropionate-hydroxybutyrate cycle is found in aerobic Crenarchaeota, Acidianus, Metallosphaera, and Sulfolobales. Some of the intermediates and the carboxylation reactions are the same as in the 3-hydroxypropionate bicycle. One complete turn of this cycle generates two molecules of acetyl-CoA, one of which is reutilized in the the cycle and the other is removed for cell material biosynthesis. (v) The dicarboxylate-hydroxybutyrate cycle was named after its intermediates: succinate (a kind of dicarboxylate) and hydroxybutyrate. This cycle has been found only in Ignicoccus hospitals, a strictly anaerobic hyperthermophilic archaea. Recent genome study suggests that this cycle may exist in Desulfurococcales (to which Ignicoccus belongs) and Thermoproteales (a taxon close to the origin of archaea). The first half of the cycle, from acetyl-CoA to succinate-CoA, corresponds to the reductive citric acid cycle and the latter half of the cycle, from succinate-CoA to two molecules of acetyl-CoA, corresponds to the hydroxypropionate-hydroxybutyrate cycle.

Reactions
- Acetyl-CoA => Malonyl-CoA. ATP + Acetyl-CoA + HCO3- <=> ADP + Orthophosphate + Malonyl-CoA (R00742, EC 6.4.1.2). Catalysed by acetyl-CoA carboxylase, biotin carboxylase subunit: Rmag_1060; acetyl-CoA carboxylase carboxyl transferase subunit alpha: Rmag_0123; acetyl-CoA carboxylase carboxyl transferase subunit beta: Rmag_1024; acetyl-CoA carboxylase biotin carboxyl carrier protein: Rmag_1059.
- Fumarate <=> (S)-Malate. (S)-Malate <=> Fumarate + H2O (R01082, EC 4.2.1.2). Catalysed by fumarate hydratase, class I: Rmag_0793.
- Succinate => Succinyl-CoA. ATP + Succinate + CoA <=> ADP + Orthophosphate + Succinyl-CoA (R00405, EC 6.2.1.5). Catalysed by succinyl-CoA synthetase alpha subunit: Rmag_0145; succinyl-CoA synthetase beta subunit: Rmag_0146.
- 2-Oxoglutarate => Isocitrate. Isocitrate + NADP+ <=> 2-Oxoglutarate + CO2 + NADPH + H+ (R00267, EC 1.1.1.42). Catalysed by isocitrate dehydrogenase: Rmag_0423.
- Isocitrate => cis-Aconitate. Isocitrate <=> cis-Aconitate + H2O (R01900, EC 4.2.1.3). Catalysed by aconitate hydratase 2 / 2-methylisocitrate dehydratase: Rmag_0992.
- cis-Aconitate => Citrate. Citrate <=> cis-Aconitate + H2O (R01325, EC 4.2.1.3). Catalysed by aconitate hydratase 2 / 2-methylisocitrate dehydratase: Rmag_0992.
- 10-Formyltetrahydrofolate => 5,10-Methenyltetrahydrofolate. 5,10-Methenyltetrahydrofolate + H2O <=> 10-Formyltetrahydrofolate + H+ (R01655, EC 3.5.4.9). Catalysed by methylenetetrahydrofolate dehydrogenase (NADP+) / methenyltetrahydrofolate cyclohydrolase: Rmag_0840.
- 5,10-Methenyltetrahydrofolate => 5,10-Methylenetetrahydrofolate. 5,10-Methylenetetrahydrofolate + NADP+ <=> 5,10-Methenyltetrahydrofolate + NADPH (R01220, EC 1.5.1.5). Catalysed by methylenetetrahydrofolate dehydrogenase (NADP+) / methenyltetrahydrofolate cyclohydrolase: Rmag_0840.
- 5,10-Methylenetetrahydrofolate => 5-Methyltetrahydrofolate. 5-Methyltetrahydrofolate + NAD+ <=> 5,10-Methylenetetrahydrofolate + NADH + H+ (R07168, EC 1.5.1.54). Catalysed by methylenetetrahydrofolate reductase (NADH): Rmag_0851.
